Phenylalanine, tyrosine and tryptophan biosynthesis - Deinococcus radiophilus
KEGG pathway drd00400
Organism: Deinococcus radiophilus (Prokaryotes > Bacteria > Deinococcota > Deinococcus)
Genes are placed on KEGG's reference pathway by orthology. The organism may not use every step.
Class: Metabolism > Amino acid metabolism

[Tryptophan biosynthesis, chorismate => tryptophan (module M00023, complete in this genome)]
1. Chorismate => Anthranilate. Chorismate + Ammonia <=> Anthranilate + Pyruvate + H2O (R00985, EC 4.1.3.27). Catalysed by anthranilate synthase component I: LMT64_11165; anthranilate synthase component II: LMT64_11160. Alternatively: Chorismate + L-Glutamine <=> Anthranilate + Pyruvate + L-Glutamate (R00986, EC 4.1.3.27). Catalysed by anthranilate synthase component I: LMT64_11165; anthranilate synthase component II: LMT64_11160.
2. Anthranilate <=> N-(5-Phospho-D-ribosyl)anthranilate. N-(5-Phospho-D-ribosyl)anthranilate + Diphosphate <=> Anthranilate + 5-Phospho-alpha-D-ribose 1-diphosphate (R01073, EC 2.4.2.18). Catalysed by anthranilate phosphoribosyltransferase: trpD (LMT64_11155).
3. N-(5-Phospho-D-ribosyl)anthranilate <=> 1-(2-Carboxyphenylamino)-1-deoxy-D-ribulose 5-phosphate (R03509, EC 5.3.1.24). Catalysed by indole-3-glycerol phosphate synthase / phosphoribosylanthranilate isomerase: trpCF (LMT64_11150).
4. 1-(2-Carboxyphenylamino)-1-deoxy-D-ribulose 5-phosphate <=> Indoleglycerol phosphate. 1-(2-Carboxyphenylamino)-1-deoxy-D-ribulose 5-phosphate <=> Indoleglycerol phosphate + CO2 + H2O (R03508, EC 4.1.1.48). Catalysed by indole-3-glycerol phosphate synthase / phosphoribosylanthranilate isomerase: trpCF.
5. Indoleglycerol phosphate <=> L-Tryptophan. L-Serine + Indoleglycerol phosphate <=> L-Tryptophan + D-Glyceraldehyde 3-phosphate + H2O (R02722, EC 4.2.1.20). Catalysed by tryptophan synthase alpha chain: trpA (LMT64_11140); tryptophan synthase beta chain: trpB (LMT64_11145).

[Phenylalanine biosynthesis, chorismate => phenylpyruvate => phenylalanine (module M00024, complete in this genome)]
1. Chorismate <=> Prephenate (R01715, EC 5.4.99.5). Catalysed by 3-deoxy-7-phosphoheptulonate synthase / chorismate mutase: LMT64_10600; chorismate mutase / prephenate dehydratase: pheA (LMT64_07685).
2. Prephenate => Phenylpyruvate. Prephenate <=> Phenylpyruvate + H2O + CO2 (R01373, EC 4.2.1.51). Catalysed by chorismate mutase / prephenate dehydratase: pheA.
3. Phenylpyruvate <=> L-Phenylalanine. L-Phenylalanine + 2-Oxoglutarate <=> Phenylpyruvate + L-Glutamate (R00694, EC 2.6.1.57, 2.6.1.9). Catalysed by histidinol-phosphate aminotransferase: LMT64_07460, LMT64_07565, LMT64_12290; aromatic-amino-acid transaminase: LMT64_05895.

[Shikimate pathway, phosphoenolpyruvate + erythrose-4P => chorismate (module M00022, partly present)]
1. Phosphoenolpyruvate + D-Erythrose 4-phosphate => 2-Dehydro-3-deoxy-D-arabino-heptonate 7-phosphate. Phosphoenolpyruvate + D-Erythrose 4-phosphate + H2O <=> 2-Dehydro-3-deoxy-D-arabino-heptonate 7-phosphate + Orthophosphate (R01826, EC 2.5.1.54). Catalysed by 3-deoxy-7-phosphoheptulonate synthase / chorismate mutase: LMT64_10600.
2. 2-Dehydro-3-deoxy-D-arabino-heptonate 7-phosphate => 3-Dehydroquinate. 2-Dehydro-3-deoxy-D-arabino-heptonate 7-phosphate <=> 3-Dehydroquinate + Orthophosphate (R03083, EC 4.2.3.4). Catalysed by 3-dehydroquinate synthase: aroB (LMT64_03475).
3. 3-Dehydroquinate <=> 3-Dehydroshikimate. 3-Dehydroquinate <=> 3-Dehydroshikimate + H2O (R03084, EC 4.2.1.10). Catalysed by 3-dehydroquinate dehydratase II: aroQ (LMT64_03470).
4. 3-Dehydroshikimate <=> Shikimate. Reaction R02413. No gene is listed for this step.
5. Shikimate => Shikimate 3-phosphate. ATP + Shikimate <=> ADP + Shikimate 3-phosphate (R02412, EC 2.7.1.71). Catalysed by shikimate kinase: LMT64_03480.
6. Shikimate 3-phosphate <=> 5-O-(1-Carboxyvinyl)-3-phosphoshikimate. Phosphoenolpyruvate + Shikimate 3-phosphate <=> Orthophosphate + 5-O-(1-Carboxyvinyl)-3-phosphoshikimate (R03460, EC 2.5.1.19). Catalysed by 3-phosphoshikimate 1-carboxyvinyltransferase: aroA (LMT64_04585).
7. 5-O-(1-Carboxyvinyl)-3-phosphoshikimate => Chorismate. 5-O-(1-Carboxyvinyl)-3-phosphoshikimate <=> Chorismate + Orthophosphate (R01714, EC 4.2.3.5). Catalysed by chorismate synthase: aroC (LMT64_02850).

[Further reactions]
- 3-(4-Hydroxyphenyl)pyruvate <=> L-Tyrosine. L-Tyrosine + 2-Oxoglutarate <=> 3-(4-Hydroxyphenyl)pyruvate + L-Glutamate (R00734, EC 2.6.1.57, 2.6.1.9). Catalysed by histidinol-phosphate aminotransferase: LMT64_07460, LMT64_07565, LMT64_12290; aromatic-amino-acid transaminase: LMT64_05895.
- Prephenate => L-Arogenate. Oxaloacetate + L-Arogenate <=> L-Aspartate + Prephenate (R01731, EC 2.6.1.57). Catalysed by aromatic-amino-acid transaminase: LMT64_05895.
- L-Arogenate => L-Phenylalanine. L-Arogenate <=> L-Phenylalanine + H2O + CO2 (R00691, EC 4.2.1.51). Catalysed by chorismate mutase / prephenate dehydratase: pheA.
- Indoleglycerol phosphate <=> Indole. Indoleglycerol phosphate <=> Indole + D-Glyceraldehyde 3-phosphate (R02340, EC 4.2.1.20). Catalysed by tryptophan synthase alpha chain: trpA; tryptophan synthase beta chain: trpB.
- Indole => L-Tryptophan. L-Serine + Indole <=> L-Tryptophan + H2O (R00674, EC 4.2.1.20). Catalysed by tryptophan synthase alpha chain: trpA; tryptophan synthase beta chain: trpB.

[Modules complete in this genome]
- Tryptophan biosynthesis, chorismate => tryptophan (M00023)
- Phenylalanine biosynthesis, chorismate => phenylpyruvate => phenylalanine (M00024)
